Glycolate biosynthesis in Burkholderia cenocepacia J2315

Class: Organic acid metabolism. Proteins placed by automatic annotation (unreviewed entries).

Sub-pathway: glycolate from 2-phosphoglycolate
Step 1 of 1: phosphoglycolate phosphatase (EC 3.1.3.18). Genes: gph (BCAL0400, B4E7B1)
  2-phosphoglycolate + H2O = glycolate + phosphate [RHEA:14369]
